Protein homeostasis > ubiquitin-proteasome system > ubiquitin-fold protein deconjugation > RUB deconjugation > COP9 signalosome complex > component CSN2
Aegilops tauschii, MapMan bin assignment (PLAZA 5.0)

Identifier: 19.2.3.3.1.2
Parent bin: Protein homeostasis > ubiquitin-proteasome system > ubiquitin-fold protein deconjugation > RUB deconjugation > COP9 signalosome complex

Genes assigned to this bin (1):
- AET3Gv20430200
